Pathway: Phenylalanine metabolism - Thermoclostridium stercorarium subsp. stercorarium DSM 8532
KEGG pathway css00360
Organism: Thermoclostridium stercorarium subsp. stercorarium DSM 8532 (Prokaryotes > Bacteria > Clostridia > Thermoclostridium)
Projected from a reference pathway through KEGG orthologs, so not all of it need apply to this organism.
Class: Metabolism > Amino acid metabolism

## Reactions
Phenylacetic acid => Phenylacetyl-CoA. ATP + Phenylacetic acid + CoA <=> AMP + Diphosphate + Phenylacetyl-CoA (R02539, EC 6.2.1.30). Catalysed by phenylacetate-CoA ligase: paaK (Cst_c07960).
Phenylacetyl-CoA => Phenylacetic acid. Phenylacetyl-CoA + H2O <=> Phenylacetic acid + CoA (R09840, EC 3.1.2.-). Catalysed by acyl-CoA thioesterase: Cst_c02390.
Phenylpyruvate <=> L-Phenylalanine. L-Phenylalanine + 2-Oxoglutarate <=> Phenylpyruvate + L-Glutamate (R00694, EC 2.6.1.9). Catalysed by histidinol-phosphate aminotransferase: hisC1 (Cst_c02760), hisC2 (Cst_c24810).

## Compounds on the reference map, across all species
Pyruvate; Acetyl-CoA; Succinate; L-Phenylalanine; L-Tyrosine; Acetaldehyde; Succinyl-CoA; Fumarate; Phenylpyruvate; trans-Cinnamate; Benzoyl-CoA; Phenylacetyl-CoA; 2-Hydroxy-2,4-pentadienoate; Phenylacetaldehyde; 4-Hydroxyphenylacetate; 3-(2-Hydroxyphenyl)propanoate; trans-2-Hydroxycinnamate; alpha-Oxo-benzeneacetic acid; 3-Oxoadipyl-CoA; D-Phenylalanine; 2-Phenylacetamide; 2-Hydroxy-3-phenylpropenoate; N-Acetyl-L-phenylalanine; 4-Hydroxy-2-oxopentanoate; 3-(2,3-Dihydroxyphenyl)propanoate; Phenylacetylglutamine; 2-Hydroxy-6-oxonona-2,4-diene-1,9-dioate; Phenethylamine; 3-Hydroxyphenylacetate; Phenylacetylglycine; Phenyllactate; Phenylpropanoate; 2-Hydroxyphenylacetate; Phenylethyl alcohol; 2,6-Dihydroxyphenylacetate; Phenylacetic acid; 3-(3-Hydroxyphenyl)propanoic acid; cis-3-(Carboxy-ethyl)-3,5-cyclo-hexadiene-1,2-diol; trans-3-Hydroxycinnamate; cis-3-(3-Carboxyethenyl)-3,5-cyclohexadiene-1,2-diol; trans-2,3-Dihydroxycinnamate; 2-Hydroxy-6-ketononatrienedioate; 5-Carboxy-2-pentenoyl-CoA; (3S)-3-Hydroxyadipyl-CoA; Phenylglyoxylyl-CoA; 3-Oxo-5,6-dehydrosuberyl-CoA; 3-Oxo-5,6-dehydrosuberyl-CoA semialdehyde; 2-Oxepin-2(3H)-ylideneacetyl-CoA; 2-(1,2-Epoxy-1,2-dihydrophenyl)acetyl-CoA

## Related pathways
Glycolysis / Gluconeogenesis; Citrate cycle (TCA cycle); Tyrosine metabolism; Phenylalanine, tyrosine and tryptophan biosynthesis
